Dimethylallyl diphosphate biosynthesis in Natronorubrum aibiense

Class: Isoprenoid biosynthesis. Proteins placed by automatic annotation (unreviewed entries).

Other members. Genes: GCU68_09995 (A0A5P9P3W1)
